One subsystem of Gut microbiome atlas model msp_1827, a genome-scale metabolic model of unclassified Bacteroidales (metagenomic species pangenome msp_1827): 6 reactions.
The model file names no subsystems; reactions are grouped by the subsystem or pathway that their identifiers have in BiGG, VMH, KEGG or MetaCyc, so a group may be only a fragment of its pathway.

1. ATP:carbamate phosphotransferase, EC 2.7.2.2
   ADP + Carbamoylphosphate -> ATP + H+ + Carbamate  (cytosol)

2. reduced ferredoxin:dinitrogen oxidoreductase (ATP-hydrolysing), EC 1.18.6.1
   16 H2O + 16 ATP + N2 + 8 Reducedferredoxin <-> 16 ADP + 16 Phosphate + 2 NH3 + 6 H+ + 8 Oxidizedferredoxin + H2  (cytosol)

3. ammonium-hydroxide:NADP+ oxidoreductase, EC 1.7.1.4
   H2O + 3 NAD + NH4OH -> 3 NADH + 3 H+ + Nitrite  (cytosol)

4. Ferrocytochrome-c:oxygen oxidoreductase, EC 1.7.2.1
   2 H+ + Nitrite + Cytochrome c2+ -> H2O + Cytochrome c3+ + NO  (cytosol)

5. ammonia:ferricytochrome-c oxidoreductase, EC 1.7.2.2
   2 H2O + NH3 + 6 Cytochrome c3+ -> 8 H+ + Nitrite + 6 Cytochrome c2+  (cytosol)

6. ethylnitronate:oxygen 2-oxidoreductase (nitrite-forming), EC 1.13.12.16
   O2 + FMNH2 + Ethylnitronate -> H2O + FMN + Acetaldehyde + Nitrite  (cytosol)

Subsystem: Nitrogen metabolism